Atrazine degradation in Lachnellula occidentalis

Class: Xenobiotic degradation. Proteins placed by automatic annotation (unreviewed entries).

Sub-pathway: biuret from cyanurate
Step 1 of 1: cyanuric acid amidohydrolase (EC 3.5.2.15). Genes: CAH_1 (LOCC1_G007494, A0A8H8RMJ9)
  cyanurate + H2O = 1-carboxybiuret + H(+) [RHEA:70363]
